MapMan bin: Coenzyme metabolism > S-adenosyl methionine (SAM) cycle > S-adenosyl methionine synthetase
Species: Brassica rapa
Database: MapMan bin assignment (PLAZA 5.0)
Identifier: 7.3.1
Parent bin: Coenzyme metabolism > S-adenosyl methionine (SAM) cycle

Genes assigned to this bin (8):
- BraA01t03757Z
- BraA03t11276Z
- BraA03t12327Z
- BraA03t13167Z
- BraA04t18303Z
- BraA05t19076Z
- BraA05t19861Z
- BraA09t35797Z
